Phytohormone action > cytokinin > transport
Arabidopsis thaliana, MapMan bin assignment (PLAZA 5.0)

Identifier: 11.4.4
Parent bin: Phytohormone action > cytokinin
Child terms with annotated genes: Phytohormone action > cytokinin > transport > cytokinin transporter (ABCG14) (1)

Phytohormone action > cytokinin > transport > cytokinin transporter (ABCG14) (1):
- ABCG14 (ATP-binding cassette 14)
